MapMan bin: DNA damage response > nucleotide excision repair (NER) > DNA repair endonuclease (XPG)
Species: Manihot esculenta
Database: MapMan bin assignment (MapMan store resource 540)
Identifier: 14.6.5
Parent bin: DNA damage response > nucleotide excision repair (NER)

Genes assigned to this bin (1):
- LOC110600928 (DNA repair protein UVH3)
